Organism: Triticum aestivum
Source: MapMan bin assignment (PLAZA 5.0)

Geranyl synthase complex (3):
- LOC123127957 (heterodimeric geranylgeranyl pyrophosphate synthase small subunit, chloroplastic)
- LOC123137670 (heterodimeric geranylgeranyl pyrophosphate synthase small subunit, chloroplastic)
- LOC123145055 (heterodimeric geranylgeranyl pyrophosphate synthase small subunit, chloroplastic)

Farnesyl synthase (11):
- LOC101669839 (farnesyl pyrophosphate synthase)
- LOC123061773 (farnesyl pyrophosphate synthase)
- LOC123061804 (farnesyl pyrophosphate synthase)
- LOC123047020 (farnesyl pyrophosphate synthase)
- LOC123190694 (farnesyl pyrophosphate synthase)
- LOC101664700 (farnesyl pyrophosphate synthase)
- LOC101664697 (farnesyl pyrophosphate synthase)
- LOC123054852 (farnesyl pyrophosphate synthase)
- LOC123078902 (farnesyl pyrophosphate synthase)
- LOC101867527 (farnesyl pyrophosphate synthase)
- LOC101290688 (farnesyl pyrophosphate synthase)

Synthase (12):
- LOC123052295 (geranylgeranyl pyrophosphate synthase, chloroplastic)
- LOC123127957 (heterodimeric geranylgeranyl pyrophosphate synthase small subunit, chloroplastic)
- LOC123130309 (geranylgeranyl pyrophosphate synthase 7, chloroplastic-like)
- LOC123132121 (geranylgeranyl pyrophosphate synthase 7, chloroplastic)
- LOC123133746 (geranylgeranyl pyrophosphate synthase 7, chloroplastic-like)
- LOC123137670 (heterodimeric geranylgeranyl pyrophosphate synthase small subunit, chloroplastic)
- LOC123141128 (geranylgeranyl pyrophosphate synthase 7, chloroplastic-like)
- LOC123143662 (heterodimeric geranylgeranyl pyrophosphate synthase large subunit 1, chloroplastic)
- LOC123145055 (heterodimeric geranylgeranyl pyrophosphate synthase small subunit, chloroplastic)
- TraesCS2A03G0390600
- TraesCS2B03G0530500
- TraesCS6B03G0326500

MapMan bin: Secondary metabolism > terpenoids > isoprenyl diphosphate biosynthesis
Identifier: 9.1.3
Parent bin: Secondary metabolism > terpenoids
Child terms with annotated genes: Secondary metabolism > terpenoids > isoprenyl diphosphate biosynthesis > geranyl diphosphate synthase complex (3); Secondary metabolism > terpenoids > isoprenyl diphosphate biosynthesis > farnesyl diphosphate synthase (11); Secondary metabolism > terpenoids > isoprenyl diphosphate biosynthesis > isoprenyl diphosphate synthase (IDS) (12)
